Organism: Pseudooceanicola nitratireducens. Proteins placed by automatic annotation (unreviewed entries).

Sub-pathway: thiamine phosphate from 4-amino-2-methyl-5-diphosphomethylpyrimidine and 4-methyl-5-(2-phosphoethyl)-thiazole
Step 1 of 1: thiamine phosphate synthase (EC 2.5.1.3). Genes: SAMN05421762_0009 (A0A1I1GV92)
  4-methyl-5-(2-phosphooxyethyl)-thiazole + 4-amino-2-methyl-5-(diphosphooxymethyl)pyrimidine + H(+) = thiamine phosphate + diphosphate [RHEA:22328]
  2-[(2R,5Z)-2-carboxy-4-methylthiazol-5(2H)-ylidene]ethyl phosphate + 4-amino-2-methyl-5-(diphosphooxymethyl)pyrimidine + 2 H(+) = thiamine phosphate + CO2 + diphosphate [RHEA:47844]
  2-(2-carboxy-4-methylthiazol-5-yl)ethyl phosphate + 4-amino-2-methyl-5-(diphosphooxymethyl)pyrimidine + 2 H(+) = thiamine phosphate + CO2 + diphosphate [RHEA:47848]

Not placed at a step:
Member: phosphomethylpyrimidine synthase (EC 4.1.99.17). Genes: thiC (SAMN05421762_0013, A0A1I1GVM4)
  5-amino-1-(5-phospho-beta-D-ribosyl)imidazole + S-adenosyl-L-methionine = 4-amino-2-methyl-5-(phosphooxymethyl)pyrimidine + CO + 5'-deoxyadenosine + formate + L-methionine + 3 H(+) [RHEA:24840]
Member: thiazole synthase (EC 2.8.1.10). Genes: thiG (SAMN05421762_0010, A0A1I1GVT0)
  [ThiS sulfur-carrier protein]-C-terminal-Gly-aminoethanethioate + 2-iminoacetate + 1-deoxy-D-xylulose 5-phosphate = [ThiS sulfur-carrier protein]-C-terminal Gly-Gly + 2-[(2R,5Z)-2-carboxy-4-methylthiazol-5(2H)-ylidene]ethyl phosphate + 2 H2O + H(+) [RHEA:26297]
Other members. Genes: SAMN05421762_0007 (A0A1I1GUD4)

Pathway: thiamine diphosphate biosynthesis (cofactor biosynthesis) in Pseudooceanicola nitratireducens.
